Organism: [Pasteurella] mairii. Proteins placed by automatic annotation (unreviewed entries).

Member: UDP-N-acetylglucosamine diphosphorylase (EC 2.7.7.23); glucosamine-1-phosphate N-acetyltransferase (EC 2.3.1.157). Genes: glmU (NCTC10699_00304, A0A379B2K1)
  N-acetyl-alpha-D-glucosamine 1-phosphate + UTP + H(+) = UDP-N-acetyl-alpha-D-glucosamine + diphosphate [RHEA:13509]
  alpha-D-glucosamine 1-phosphate + acetyl-CoA = N-acetyl-alpha-D-glucosamine 1-phosphate + CoA + H(+) [RHEA:13725]
Member: UDP-3-O-(3-hydroxymyristoyl)glucosamine N-acyltransferase (EC 2.3.1.191). Genes: lpxD (NCTC10699_00468, A0A379B2M0)
  a UDP-3-O-[(3R)-3-hydroxyacyl]-alpha-D-glucosamine + a (3R)-hydroxyacyl-[ACP] = a UDP-2-N,3-O-bis[(3R)-3-hydroxyacyl]-alpha-D-glucosamine + holo-[ACP] + H(+) [RHEA:53836]
Member: lipid-A-disaccharide synthase (EC 2.4.1.182). Genes: lpxB (NCTC10699_00471, A0A379B3Q0)
  a lipid X + a UDP-2-N,3-O-bis[(3R)-3-hydroxyacyl]-alpha-D-glucosamine = a lipid A disaccharide + UDP + H(+) [RHEA:67828]

Pathway: LPS lipid A biosynthesis (bacterial outer membrane biogenesis) in [Pasteurella] mairii.
